# Riboflavin metabolism - Aeromonas mytilicola subsp. aquatica
KEGG pathway amyq00740
Organism: Aeromonas mytilicola subsp. aquatica (Prokaryotes > Bacteria > other Gammaproteobacteria > Aeromonas)
Derived from the reference map by orthology, which does not show that the pathway is active here.
Only part of this genome's gene assignments is listed here.
Class: Metabolism > Metabolism of cofactors and vitamins

Reactions
GTP => 2,5-Diamino-6-(5-phospho-D-ribosylamino)pyrimidin-4(3H)-one. GTP + 4 H2O <=> Formate + 2,5-Diamino-6-(5-phospho-D-ribosylamino)pyrimidin-4(3H)-one + 2 Orthophosphate (R00425, EC 3.5.4.25). Catalysed by GTP cyclohydrolase II: ribA (ACFWHB_09455); 3,4-dihydroxy 2-butanone 4-phosphate synthase / GTP cyclohydrolase II: ribBA (ACFWHB_16425).
2,5-Diamino-6-(5-phospho-D-ribosylamino)pyrimidin-4(3H)-one => 5-Amino-6-(5'-phosphoribosylamino)uracil. 2,5-Diamino-6-(5-phospho-D-ribosylamino)pyrimidin-4(3H)-one + H2O <=> 5-Amino-6-(5'-phosphoribosylamino)uracil + Ammonia (R03459, EC 3.5.4.26). Catalysed by diaminohydroxyphosphoribosylaminopyrimidine deaminase / 5-amino-6-(5-phosphoribosylamino)uracil reductase: ribD (ACFWHB_16435).
5-Amino-6-(5'-phosphoribosylamino)uracil => 5-Amino-6-(5'-phospho-D-ribitylamino)uracil. 5-Amino-6-(5'-phospho-D-ribitylamino)uracil + NADP+ <=> 5-Amino-6-(5'-phosphoribosylamino)uracil + NADPH + H+ (R03458, EC 1.1.1.193). Catalysed by diaminohydroxyphosphoribosylaminopyrimidine deaminase / 5-amino-6-(5-phosphoribosylamino)uracil reductase: ribD.
D-Ribulose 5-phosphate => L-3,4-Dihydroxybutan-2-one 4-phosphate. D-Ribulose 5-phosphate <=> L-3,4-Dihydroxybutan-2-one 4-phosphate + Formate (R07281, EC 4.1.99.12). Catalysed by 3,4-dihydroxy 2-butanone 4-phosphate synthase: ribB (ACFWHB_05975); 3,4-dihydroxy 2-butanone 4-phosphate synthase / GTP cyclohydrolase II: ribBA.
5-Amino-6-(1-D-ribitylamino)uracil + L-3,4-Dihydroxybutan-2-one 4-phosphate => 6,7-Dimethyl-8-(D-ribityl)lumazine. 5-Amino-6-(1-D-ribitylamino)uracil + L-3,4-Dihydroxybutan-2-one 4-phosphate <=> 6,7-Dimethyl-8-(D-ribityl)lumazine + 2 H2O + Orthophosphate (R04457, EC 2.5.1.78). Catalysed by 6,7-dimethyl-8-ribityllumazine synthase: ribE (ACFWHB_16420).
Riboflavin => Reduced riboflavin. Reduced riboflavin + NADP+ <=> Riboflavin + NADPH + H+ (R05707, EC 1.5.1.41). Catalysed by NAD(P)H-flavin reductase: fre (ACFWHB_21100).
FMN => Reduced FMN. Reduced FMN + NAD+ <=> FMN + NADH + H+ (R05705, EC 1.5.1.41). Catalysed by NAD(P)H-flavin reductase: fre.
Riboflavin => Reduced riboflavin. Reduced riboflavin + NAD+ <=> Riboflavin + NADH + H+ (R09750, EC 1.5.1.41). Catalysed by NAD(P)H-flavin reductase: fre.
Dimethylallyl diphosphate => Dimethylallyl phosphate. Dimethylallyl diphosphate + H2O <=> Dimethylallyl phosphate + Orthophosphate (R12896, EC 3.6.1.-). Catalysed by ADP-ribose diphosphatase: nudF (ACFWHB_19075).
